1891097.9 (emmamglass/ProbioticsAndWomensHealth): Citrate cycle (TCA cycle)
Organism: Macrococcoides goetzii
13 reactions and 16 genes.
The model file names no subsystems; reactions are grouped by the subsystem or pathway that their identifiers have in BiGG, VMH, KEGG or MetaCyc, so a group may be only a fragment of its pathway.
Gene identifiers with a prefix, such as mcak:MCCS_10730, appear to be sequence matches in KEGG and can belong to other species.

1. Succinate Thiokinase, EC 6.2.1.5
   Succinate + ATP + CoA <-> Succinyl-CoA + ADP + Phosphate  (cytosol)
   Genes: mcak:MCCS_10730 or macr:BHM04_05030

2. 2-oxoacid dehydrogenase family protein, EC 2.3.1.61
   Succinyl-CoA + Dihydrolipoamide-E <-> S-Succinyldihydrolipoamide-E + CoA  (cytosol)
   Genes: macr:BHM04_03810

3. 2-oxoglutarate dehydrogenase E1 component, putative / oxoglutarate decarboxylase, putative / alpha-ketoglutaric dehydrogenase, putative, EC 1.2.4.2
   Enzyme N6-(lipoyl)lysine + 3-Carboxy-1-hydroxypropyl-ThPP <-> S-Succinyldihydrolipoamide-E + TPP  (cytosol)
   Genes: macr:BHM04_03805

4. 2-Oxoglutarate Dehydrogenase E1 Component, Putative / Oxoglutarate Decarboxylase, Putative / Alpha-Ketoglutaric Dehydrogenase, Putative, EC 1.2.4.2
   TPP + 2-Oxoglutarate + H+ -> 3-Carboxy-1-hydroxypropyl-ThPP + CO2  (cytosol)
   Genes: macr:BHM04_03805

5. Complex_II, EC 1.3.5.1
   Q + Succinate <-> QH2 + Fumarate  (cytosol)
   Genes: cfm:BJL90_10205 or ecas:ECBG_03052 or macr:BHM04_02325 or macr:BHM04_02320 or macr:BHM04_02330 or lpd:AYR62_15150

6. Fumarate Hydratase, EC 4.2.1.2
   L-Malate <-> H2O + Fumarate  (cytosol)
   Genes: macr:BHM04_00975

7. Malate Dehydrogenase (Nad), EC 1.1.1.299, 1.1.1.37
   NAD + L-Malate <-> NADH + Oxaloacetate + H+  (cytosol)
   Genes: macr:BHM04_02065

8. Citrate Synthase, EC 2.3.3.1, 2.3.3.16, 2.3.3.3
   H2O + Acetyl-CoA + Oxaloacetate -> Citrate + CoA + H+  (cytosol)
   Genes: macr:BHM04_02055

9. Aconitate Hydratase, EC 4.2.1.3, 4.2.1.4
   Citrate <-> H2O + cis-Aconitate  (cytosol)
   Genes: macr:BHM04_04325

10. Aconitate Hydratase, Cytoplasmic, Putative / Citrate Hydro-Lyase/Aconitase, Putative, EC 4.2.1.3
   cis-Aconitate + H2O <-> Isocitrate  (cytosol)
   Genes: macr:BHM04_04325

11. Isocitrate:Nadp+ Oxidoreductase, EC 1.1.1.42
   Isocitrate + NADP <-> NADPH + H+ + Oxalosuccinate  (cytosol)
   Genes: macr:BHM04_02060

12. IDH (ambiguous), EC 1.1.1.42, 4.1.1.-
   Oxalosuccinate + H+ -> CO2 + 2-Oxoglutarate  (cytosol)
   Genes: macr:BHM04_02060

13. Pyruvic Carboxylase, EC 6.4.1.1
   ATP + Pyruvate + H2CO3 -> ADP + Phosphate + Oxaloacetate + H+  (cytosol)
   Genes: macr:BHM04_05820

Genes: mcak:MCCS_10730, macr:BHM04_05030, cfm:BJL90_10205, ecas:ECBG_03052, macr:BHM04_02325, macr:BHM04_02320, macr:BHM04_02330, lpd:AYR62_15150, macr:BHM04_03805, macr:BHM04_00975, macr:BHM04_02060, macr:BHM04_02065, macr:BHM04_02055, macr:BHM04_03810, macr:BHM04_05820, macr:BHM04_04325